Nitrate reduction (assimilation) in Mumia zhuanghuii

Class: Nitrogen metabolism. Proteins placed by automatic annotation (unreviewed entries).

Member: assimilatory sulfite reductase (ferredoxin) (EC 1.8.7.1). Genes: nirB (FE697_016835, A0A5Q6RRI1)
  hydrogen sulfide + 6 oxidized [2Fe-2S]-[ferredoxin] + 3 H2O = sulfite + 6 reduced [2Fe-2S]-[ferredoxin] + 7 H(+) [RHEA:23132]
